Prephenate biosynthesis in Fodinibius sediminis

Class: Metabolic intermediate biosynthesis. Proteins placed by automatic annotation (unreviewed entries).

Sub-pathway: prephenate from chorismate
Step 1 of 1: chorismate mutase (EC 5.4.99.5); prephenate dehydratase (EC 4.2.1.51). Genes: SAMN06265218_11294 (A0A521E1Y3)
  chorismate = prephenate [RHEA:13897]
  prephenate + H(+) = 3-phenylpyruvate + CO2 + H2O [RHEA:21648]
